L-isoleucine biosynthesis in Mycobacterium ahvazicum

Class: Amino-acid biosynthesis. Proteins placed by automatic annotation (unreviewed entries).

Sub-pathway: 2-oxobutanoate from L-threonine
Step 1 of 1: threonine ammonia-lyase (EC 4.3.1.19). Genes: ilvA (MAAFP003_2313, A0A2K4YA24)
  L-threonine = 2-oxobutanoate + NH4(+) [RHEA:22108]

Sub-pathway: L-isoleucine from 2-oxobutanoate
Step 1 of 4: acetolactate synthase (EC 2.2.1.6). Genes: MAAFP003_199 (A0A2K4Y416), MAAFP003_395 (A0A2K4Y4L2), MAAFP003_1636 (A0A2K4Y840), MAAFP003_1637 (A0A2K4Y844), MAAFP003_2264 (A0A2K4Y9Y6), MAAFP003_2795 (A0A2K4YBG8), MAAFP003_4914 (A0A2K4YHH3)
  2 pyruvate + H(+) = (2S)-2-acetolactate + CO2 [RHEA:25249]
Step 2 of 4: ketol-acid reductoisomerase (NADP(+)) (EC 1.1.1.86); ketol-acid reductoisomerase [NAD(P)(+)] (EC 1.1.1.383). Genes: MAAFP003_1638 (A0A2K4Y848)
  (2R)-2,3-dihydroxy-3-methylbutanoate + NADP(+) = (2S)-2-acetolactate + NADPH + H(+) [RHEA:22068]
Step 3 of 4: dihydroxy-acid dehydratase (EC 4.2.1.9). Genes: ilvD (MAAFP003_331, A0A2K4Y4F8)
  (2R)-2,3-dihydroxy-3-methylbutanoate = 3-methyl-2-oxobutanoate + H2O [RHEA:24809]
  (2R,3R)-2,3-dihydroxy-3-methylpentanoate = (S)-3-methyl-2-oxopentanoate + H2O [RHEA:27694]
Step 4 of 4: branched-chain-amino-acid transaminase (EC 2.6.1.42). Genes: MAAFP003_3401 (A0A2K4YD51)
  L-leucine + 2-oxoglutarate = 4-methyl-2-oxopentanoate + L-glutamate [RHEA:18321]
  L-isoleucine + 2-oxoglutarate = (S)-3-methyl-2-oxopentanoate + L-glutamate [RHEA:24801]
  L-valine + 2-oxoglutarate = 3-methyl-2-oxobutanoate + L-glutamate [RHEA:24813]

Not placed at a step:
Other members. Genes: MAAFP003_948 (A0A2K4Y681)
